AGORA2 Escherichia coli ERR2221398: Galactose metabolism
Organism: Escherichia coli ERR2221398
11 reactions and 11 genes.

reaction | equation | compartment | EC | gene rule | PMID
GALCTND: galactonate dehydratase | D-Galactonate => 2-Dehydro-3-deoxy-D-galactonate + H2O | cytosol | 4.2.1.6 | ERR2221398.contigs.RAST.CDS.929 | -
DDGALK: 2-dehydro-3-deoxygalactonokinase | 2-Dehydro-3-deoxy-D-galactonate + ATP => 2-Dehydro-3-deoxy-D-galactonate 6-phosphate + ADP + H+ | cytosol | 2.7.1.58 | ERR2221398.contigs.RAST.CDS.931 | -
DDPGALA: 2-dehydro-3-deoxy-6-phosphogalactonate aldolase | 2-Dehydro-3-deoxy-D-galactonate 6-phosphate <=> Glyceraldehyde 3-phosphate + Pyruvate | cytosol | 4.1.2.21 | ERR2221398.contigs.RAST.CDS.930 | -
TGBPA: Tagatose-bisphosphate aldolase | D-Tagatose 1,6-biphosphate <=> Dihydroxyacetone phosphate + Glyceraldehyde 3-phosphate | cytosol | 4.1.2.40 | ERR2221398.contigs.RAST.CDS.3845 | -
GLTPD: Galactitol-1-phosphate dehydrogenase | Galactitol 1-phosphate + NAD+ <=> H+ + NADH + D-Tagatose 6-phosphate | cytosol | 1.1.1.251 | ERR2221398.contigs.RAST.CDS.4007 | -
LACZ: b-galactosidase | H2O + Lactose => D-Galactose + D-glucose | cytosol | 3.2.1.23 | ERR2221398.contigs.RAST.CDS.1851 | -
GALK: Galactokinase | ATP + D-Galactose => ADP + D-galactopyranose 1-phosphate + H+ | cytosol | 2.7.1.6 | ERR2221398.contigs.RAST.CDS.2198 | -
GALT: Galactose-1-Phosphate Uridylyltransferase | D-galactopyranose 1-phosphate + H+ + UTP <=> Diphosphate + UDP-D-galactose(2-) | cytosol | 2.7.7.10, 2.7.7.64 | ERR2221398.contigs.RAST.CDS.2199 | -
UDPG4E: UDPglucose 4-Epimerase | UDPglucose <=> UDP-D-galactose(2-) | cytosol | 5.1.3.2 | ERR2221398.contigs.RAST.CDS.2200 | -
UGLT: UDPglucose-Hexose-1-Phosphate Uridylyltransferase | D-galactopyranose 1-phosphate + UDPglucose <=> D-Glucose 1-phosphate + UDP-D-galactose(2-) | cytosol | 2.7.7.12 | - | -
GALU: UTP-Glucose-1-Phosphate Uridylyltransferase | D-Glucose 1-phosphate + H+ + UTP <=> Diphosphate + UDPglucose | cytosol | 2.7.7.9 | ERR2221398.contigs.RAST.CDS.1374 or ERR2221398.contigs.RAST.CDS.1635 | -